Ligand: lamb3
Organism: Xenopus tropicalis

Receptors in cell-cell communication lists:
itga3: listed by ConnectomeDB2025; inferred from the human pair; PMID 16413178, 2032285
itga6: listed by ConnectomeDB2025; inferred from the human pair; PMID 12123670, 16413178
itgb1: listed by ConnectomeDB2025; inferred from the human pair; PMID 12123670, 16413178
itgb4: listed by ConnectomeDB2025; inferred from the human pair; PMID 16413178